Peptidoglycan recycling in Streptomyces melanosporofaciens

Class: Cell wall biogenesis. Proteins placed by automatic annotation (unreviewed entries).

Member: anhydro-N-acetylmuramic acid kinase (EC 2.7.1.170). Genes: anmK (SAMN04490356_6971, A0A1H4Y057)
  1,6-anhydro-N-acetyl-beta-muramate + ATP + H2O = N-acetyl-D-muramate 6-phosphate + ADP + H(+) [RHEA:24952]
